Glycerophospholipid metabolism in Bacillus clausii KSM K16 (part 1 of 2)
Subsystem of AGORA2 Bacillus clausii KSM K16, a genome-scale metabolic model of Bacillus clausii KSM K16, version 2.01. It holds 146 reactions and 28 genes.

1. 14-methyl-hexa-decanoyl-ACP[acyl-carrier-protein] transferase (AIHPDCOATA), EC 2.3.1.180
   14-methyl-hexa-decanoyl-ACP + CoA ⇌ acyl carrier protein + fa12coa,Anteiso-C17:0 CoA Anteisoheptadecanoyl-CoA  (cytosol)
   Genes: g.2880.peg.1527
   MetaNetX MNXR53361

2. 2-methylbutanoyl-CoA[acyl-carrier-protein] transferase (2MBCOATA), EC 2.3.1.180
   2-methylbutanoyl-CoA(4-) + acyl carrier protein ⇌ 2-methylbutanoyl-ACP,2-methylbutyryl-ACP + CoA  (cytosol)
   Genes: g.2880.peg.1527
   MetaNetX MNXR53357

3. 12-methyl-tetra-decanoyl-ACP[acyl-carrier-protein] transferase (AIPDCOATA), EC 2.3.1.180
   12-methyl-tetra-decanoyl-ACP + CoA ⇌ acyl carrier protein + fa4coa,Anteiso-C15:0 CoA Anteisopentadecanoyl-CoA  (cytosol)
   Genes: g.2880.peg.1527
   MetaNetX MNXR53360

4. 2-methylpropionyl-CoA[acyl-carrier-protein] transferase (IBCOATA), EC 2.3.1.180
   acyl carrier protein + isobutyryl-CoA(4-) ⇌ 2-methylpropionyl-ACP,isobutyryl-ACP + CoA  (cytosol)
   Genes: g.2880.peg.1527
   MetaNetX MNXR53359

5. 14-methyl-pentadecanoyl-ACP[acyl-carrier-protein] transferase (IHDCOATA), EC 2.3.1.180
   14-methyl-pentadecanoyl-ACP + CoA ⇌ acyl carrier protein + fa6coa,Iso-C16:0 CoA Isohexadecanoyl-CoA  (cytosol)
   Genes: g.2880.peg.1527
   MetaNetX MNXR53365

6. 15-methyl-hexa-decanoyl-ACP[acyl-carrier-protein] transferase (IHPDCOATA), EC 2.3.1.180
   15-methyl-hexa-decanoyl-ACP + CoA ⇌ acyl carrier protein + fa11coa, Iso-C17:0 CoA Isoheptadecanoyl-CoA  (cytosol)
   Genes: g.2880.peg.1527
   MetaNetX MNXR53363

7. 13-methyl-tetra-decanoyl-ACP[acyl-carrier-protein] transferase (IPDCOATA), EC 2.3.1.180
   13-methyl-tetra-decanoyl-ACP + CoA ⇌ acyl carrier protein + fa3coa,Iso-C15:0 CoA Isopentadecanoyl-CoA  (cytosol)
   Genes: g.2880.peg.1527
   MetaNetX MNXR53362

8. 12-methyl-tridecanoyl-ACP[acyl-carrier-protein] transferase (ITDCOATA), EC 2.3.1.180
   12-methyl-tridecanoyl-ACP + CoA ⇌ acyl carrier protein + fa1coa,Iso-C14:0 CoA Isotetradecanoyl-CoA  (cytosol)
   Genes: g.2880.peg.1527
   MetaNetX MNXR53364

9. 3-methylbutanoyl-CoA[acyl-carrier-protein] transferase (IVCOATA), EC 2.3.1.180
   acyl carrier protein + Isovaleryl-CoA ⇌ 3-methylbutanoyl-ACP,isovaleryl-ACP + CoA  (cytosol)
   Genes: g.2880.peg.1527
   MetaNetX MNXR53358

10. hexadecanoyl-ACP[acyl-carrier-protein] transferase (PMTCOATA), EC 2.3.1.180
   CoA + Palmitoyl-ACP (n-C16:0ACP) ⇌ acyl carrier protein + Palmitoyl-CoA (n-C16:0CoA)  (cytosol)
   Genes: g.2880.peg.1527
   MetaNetX MNXR78083

11. stearyl-ACP[acyl-carrier-protein] transferase (STCOATA), EC 2.3.1.180
   CoA + Octadecanoyl-ACP (n-C18:0ACP) ⇌ acyl carrier protein + Stearoyl-CoA (n-C18:0CoA)  (cytosol)
   Genes: g.2880.peg.1527
   MetaNetX MNXR53368

12. tetradecanoyl-ACP[acyl-carrier-protein] transferase (TDCOATA), EC 2.3.1.180
   CoA + Myristoyl-ACP (n-C14:0ACP) ⇌ acyl carrier protein + Tetradecanoyl-CoA (n-C14:0CoA)  (cytosol)
   Genes: g.2880.peg.1527
   MetaNetX MNXR53366

13. myristoyl-1-acylglycerol-3-phosphate O-acyltransferase (ACOAAGPAT140), EC 2.3.1.51
   1-tetradecanoyl-sn-glycerol 3-phosphate + Tetradecanoyl-CoA (n-C14:0CoA) → CoA + 1,2-ditetradecanoyl-sn-glycerol 3-phosphate  (cytosol)
   Genes: g.2880.peg.1251
   MetaNetX MNXR94333

14. CDP-diacylglycerol synthetase (n-C14:0) (DASYN140), EC 2.7.7.41
   CTP + H+ + 1,2-ditetradecanoyl-sn-glycerol 3-phosphate → CDP-1,2-ditetradecanoylglycerol + Diphosphate  (cytosol)
   Genes: g.2880.peg.1582
   MetaNetX MNXR82152

15. Phosphatidylglycerol synthase (n-C14:0) (PGSA140), EC 2.7.8.5
   CDP-1,2-ditetradecanoylglycerol + Glycerol 3-phosphate → CMP + H+ + Phosphatidylglycerophosphate (ditetradecanoyl, n-C14:0)  (cytosol)
   Genes: g.2880.peg.1364
   MetaNetX MNXR69693

16. stearoyl-1-acylglycerol-3-phosphate O-acyltransferase (ACOAAGPAT180), EC 2.3.1.51
   1-octadecanoyl-sn-glycerol 3-phosphate + Stearoyl-CoA (n-C18:0CoA) → CoA + 1,2-dioctadecanoyl-sn-glycerol 3-phosphate  (cytosol)
   Genes: g.2880.peg.1251
   MetaNetX MNXR94334

17. CDP-diacylglycerol synthetase (n-C18:0) (DASYN180), EC 2.7.7.41
   CTP + H+ + 1,2-dioctadecanoyl-sn-glycerol 3-phosphate → CDP-1,2-dioctadecanoylglycerol + Diphosphate  (cytosol)
   Genes: g.2880.peg.1582
   MetaNetX MNXR82154

18. Phosphatidylglycerol synthase (n-C18:0) (PGSA180), EC 2.7.8.5
   CDP-1,2-dioctadecanoylglycerol + Glycerol 3-phosphate → CMP + H+ + Phosphatidylglycerophosphate (dioctadecanoyl, n-C18:0)  (cytosol)
   Genes: g.2880.peg.1364
   MetaNetX MNXR69698

19. phosphatidylglycerol phosphate phosphatase (n-C18:0) (PGPP180), EC 3.1.3.27
   H2O + Phosphatidylglycerophosphate (dioctadecanoyl, n-C18:0) → Phosphatidylglycerol (dioctadecanoyl, n-C18:0) + phosphate  (cytosol)
   MetaNetX MNXR69686

20. stearoyl-cardiolipin synthase (CLPNS180), EC 2.7.8.-
   2 Phosphatidylglycerol (dioctadecanoyl, n-C18:0) ⇌ cardiolipin (tetraoctadecanoyl, n-C18:0) + Glycerol  (cytosol)
   Genes: g.2880.peg.1172 or g.2880.peg.3307
   MetaNetX MNXR80555

21. myristoyl-cardiolipin synthase (CLPNS140), EC 2.7.8.-
   2 Phosphatidylglycerol (ditetradecanoyl, n-C14:0) ⇌ cardiolipin (tetratetradecanoyl, n-C14:0) + Glycerol  (cytosol)
   Genes: g.2880.peg.3307 or g.2880.peg.1172
   MetaNetX MNXR94338

22. palmitoyl-cardiolipin synthase (CLPNS160), EC 2.7.8.-
   2 Phosphatidylglycerol (dihexadecanoyl, n-C16:0) ⇌ cardiolipin (tetrahexadecanoyl, n-C16:0) + Glycerol  (cytosol)
   Genes: g.2880.peg.1172 or g.2880.peg.3307
   MetaNetX MNXR80553

23. anteisopentadecanoyl-cardiolipin synthase (CLPNSAI15), EC 2.7.8.-
   2 Phosphatidylglycerol (12-methyl-tetradecanoyl, anteiso-C15) ⇌ cardiolipin (12-methyl-tetradecanoyl, anteiso-C15) + Glycerol  (cytosol)
   Genes: g.2880.peg.1172 or g.2880.peg.3307
   MetaNetX MNXR80560

24. anteisoheptadecanoyl-cardiolipin synthase (CLPNSAI17), EC 2.7.8.-
   2 Phosphatidylglycerol (14-methyl-hexadecanoyl, anteiso-C17) ⇌ cardiolipin (14-methyl-hexadecanoyl, anteiso-C17) + Glycerol  (cytosol)
   Genes: g.2880.peg.1172 or g.2880.peg.3307
   MetaNetX MNXR80557

25. isotetradecanoyl-cardiolipin synthase (CLPNSI14), EC 2.7.8.-
   2 Phosphatidylglycerol (12-methyltridecanoyl, iso-C14) ⇌ cardiolipin (12-methyl-tridecanoyl, iso-C14) + Glycerol  (cytosol)
   Genes: g.2880.peg.1172 or g.2880.peg.3307
   MetaNetX MNXR80558

26. isopentadecanoyl-cardiolipin synthase (CLPNSI15), EC 2.7.8.-
   2 Phosphatidylglycerol (13-methyltetradecanoyl, iso-C15) ⇌ cardiolipin (13-methyl-tetradecanoyl, iso-C15) + Glycerol  (cytosol)
   Genes: g.2880.peg.1172 or g.2880.peg.3307
   MetaNetX MNXR80559

27. isohexadecanoyl-cardiolipin synthase (CLPNSI16), EC 2.7.8.-
   2 Phosphatidylglycerol (14-methylpentadecanoyl, iso-C16) ⇌ cardiolipin (14-methyl-pentadecanoyl, iso-C16) + Glycerol  (cytosol)
   Genes: g.2880.peg.1172 or g.2880.peg.3307
   MetaNetX MNXR80561

28. isoheptadecanoyl-cardiolipin synthase (CLPNSI17), EC 2.7.8.-
   2 Phosphatidylglycerol (15-methyl-hexadecanoyl, iso-C17) ⇌ cardiolipin (15-methyl-hexadecanoyl, iso-C17) + Glycerol  (cytosol)
   Genes: g.2880.peg.3307 or g.2880.peg.1172
   MetaNetX MNXR80556

29. Glycerol dehydrogenase (GLYCDx), EC 1.1.1.6
   Glycerol + NAD+ → glycerone + H+ + NADH  (cytosol)
   Genes: (g.2880.peg.4377 or g.2880.peg.3014) or (g.2880.peg.4377 or g.2880.peg.3014)
   MetaNetX MNXR69172

30. dihydroxyacetone kinase (DHAK), EC 2.7.1.29
   ATP + glycerone → ADP + Dihydroxyacetone phosphate + H+  (cytosol)
   Genes: g.2880.peg.3731 or g.2880.peg.3595
   MetaNetX MNXR1537

31. Alkaline Phosphatase (ALKP), EC 3.1.3.1
   Dihydroxyacetone phosphate + H2O → glycerone + phosphate  (cytosol)
   Genes: g.2880.peg.4342 or g.2880.peg.3533
   MetaNetX MNXR662

32. Glycerol-3-Phosphate Dehydrogenase (NAD) (G3PD1), EC 1.1.1.94
   Glycerol 3-phosphate + NAD+ ⇌ Dihydroxyacetone phosphate + H+ + NADH  (cytosol)
   Genes: g.2880.peg.1913 or g.2880.peg.1913
   MetaNetX MNXR2438

33. Glycerol Kinase (GLYK), EC 2.7.1.30
   ATP + Glycerol → ADP + Glycerol 3-phosphate + H+  (cytosol)
   Genes: g.2880.peg.2059 or g.2880.peg.901
   Rhea 21647; KEGG R00847; MetaNetX MNXR100348

34. glycerol-3-phosphate acyltransferase (C12:0) (G3PAT120), EC 2.3.1.15
   Dodecanoyl-ACP (n-C12:0ACP) + Glycerol 3-phosphate → 1-acyl-sn-glycerol 3-phosphate(2-) + acyl carrier protein  (cytosol)
   Genes: g.2880.peg.1890 and g.2880.peg.1789
   MetaNetX MNXR55513

35. 1-tetradecanoyl-sn-glycerol 3-phosphate O-acyltransferase (n-C12:0) (AGPAT120), EC 2.3.1.51
   1-acyl-sn-glycerol 3-phosphate(2-) + Dodecanoyl-ACP (n-C12:0ACP) → acyl carrier protein + 1,2-didodecanoyl-sn-glycerol 3-phosphate  (cytosol)
   Genes: g.2880.peg.1251
   MetaNetX MNXR68311

36. CDP-diacylglycerol synthetase (n-C12:0) (DASYN120), EC 2.7.7.41
   CTP + H+ + 1,2-didodecanoyl-sn-glycerol 3-phosphate → CDP-1,2-didodecanoylglycerol + Diphosphate  (cytosol)
   Genes: g.2880.peg.1582
   MetaNetX MNXR68647

37. Phosphatidylglycerol synthase (n-C12:0) (PGSA120), EC 2.7.8.5
   CDP-1,2-didodecanoylglycerol + Glycerol 3-phosphate → CMP + H+ + Phosphatidylglycerophosphate (didodecanoyl, n-C12:0)  (cytosol)
   Genes: g.2880.peg.1364
   MetaNetX MNXR69692

38. Lysophospholipase L1 (2-acylglycerophosphotidate, n-C12:0) (LPLIPAL1A120), EC 3.1.1.5
   1-acyl-sn-glycerol 3-phosphate(2-) + H2O → laurate + Glycerol 3-phosphate + H+  (cytosol)
   Genes: g.2880.peg.2925 or g.2880.peg.253
   MetaNetX MNXR3269

39. glycerol-3-phosphate acyltransferase (C14:0) (G3PAT140), EC 2.3.1.15
   Glycerol 3-phosphate + Myristoyl-ACP (n-C14:0ACP) → 1-tetradecanoyl-sn-glycerol 3-phosphate + acyl carrier protein  (cytosol)
   Genes: g.2880.peg.1890 and g.2880.peg.1789
   MetaNetX MNXR69065

40. 1-tetradecanoyl-sn-glycerol 3-phosphate O-acyltransferase (n-C14:0) (AGPAT140), EC 2.3.1.51
   1-tetradecanoyl-sn-glycerol 3-phosphate + Myristoyl-ACP (n-C14:0ACP) → acyl carrier protein + 1,2-ditetradecanoyl-sn-glycerol 3-phosphate  (cytosol)
   Genes: g.2880.peg.1251
   MetaNetX MNXR81582

41. Lysophospholipase L1 (2-acylglycerophosphotidate, n-C14:0) (LPLIPAL1A140), EC 3.1.1.5
   1-tetradecanoyl-sn-glycerol 3-phosphate + H2O → Glycerol 3-phosphate + H+ + tetradecanoate (n-C14:0)  (cytosol)
   Genes: g.2880.peg.2925 or g.2880.peg.253
   MetaNetX MNXR3270

42. glycerol-3-phosphate acyltransferase (C14:1) (G3PAT141), EC 2.3.1.15
   Glycerol 3-phosphate + cis-tetradec-7-enoyl-[acyl-carrier protein] (n-C14:1) → 1-tetradec-7-enoyl-sn-glycerol 3-phosphate + acyl carrier protein  (cytosol)
   Genes: g.2880.peg.1890 and g.2880.peg.1789
   MetaNetX MNXR69066

43. 1-tetradec-7-enoyl-sn-glycerol 3-phosphate O-acyltransferase (n-C14:1) (AGPAT141), EC 2.3.1.51
   1-tetradec-7-enoyl-sn-glycerol 3-phosphate + cis-tetradec-7-enoyl-[acyl-carrier protein] (n-C14:1) → acyl carrier protein + 1,2-ditetradec-7-enoyl-sn-glycerol 3-phosphate  (cytosol)
   Genes: g.2880.peg.1251
   MetaNetX MNXR68313

44. CDP-diacylglycerol synthetase (n-C14:1) (DASYN141), EC 2.7.7.41
   CTP + H+ + 1,2-ditetradec-7-enoyl-sn-glycerol 3-phosphate → CDP-1,2-ditetradec-7-enoylglycerol + Diphosphate  (cytosol)
   Genes: g.2880.peg.1582
   MetaNetX MNXR68649

45. Phosphatidylglycerol synthase (n-C14:1) (PGSA141), EC 2.7.8.5
   CDP-1,2-ditetradec-7-enoylglycerol + Glycerol 3-phosphate → CMP + H+ + Phosphatidylglycerophosphate (ditetradec-7-enoyl, n-C14:1)  (cytosol)
   Genes: g.2880.peg.1364
   MetaNetX MNXR69694

46. Lysophospholipase L1 (2-acylglycerophosphotidate, n-C14:1) (LPLIPAL1A141), EC 3.1.1.5
   1-tetradec-7-enoyl-sn-glycerol 3-phosphate + H2O → Glycerol 3-phosphate + H+ + tetradecenoate (n-C14:1)  (cytosol)
   Genes: g.2880.peg.2925 or g.2880.peg.253
   MetaNetX MNXR69333

47. glycerol-3-phosphate acyltransferase (C16:0) (G3PAT160), EC 2.3.1.15
   Glycerol 3-phosphate + Palmitoyl-ACP (n-C16:0ACP) → 1-hexadecanoyl-sn-glycerol 3-phosphate + acyl carrier protein  (cytosol)
   Genes: g.2880.peg.1789 and g.2880.peg.1890
   MetaNetX MNXR69067

48. palmitoyl-1-acylglycerol-3-phosphate O-acyltransferase (ACOAAGPAT160), EC 2.3.1.51
   1-hexadecanoyl-sn-glycerol 3-phosphate + Palmitoyl-CoA (n-C16:0CoA) → CoA + 1,2-dihexadecanoyl-sn-glycerol 3-phosphate  (cytosol)
   Genes: g.2880.peg.1251
   MetaNetX MNXR94332

49. CDP-diacylglycerol synthetase (n-C16:0) (DASYN160), EC 2.7.7.41
   CTP + H+ + 1,2-dihexadecanoyl-sn-glycerol 3-phosphate → CDP-1,2-dihexadecanoylglycerol + Diphosphate  (cytosol)
   Genes: g.2880.peg.1582
   MetaNetX MNXR82153

50. Phosphatidylglycerol synthase (n-C16:0) (PGSA160), EC 2.7.8.5
   CDP-1,2-dihexadecanoylglycerol + Glycerol 3-phosphate → CMP + H+ + Phosphatidylglycerophosphate (dihexadecanoyl, n-C16:0)  (cytosol)
   Genes: g.2880.peg.1364
   MetaNetX MNXR69695

51. 1-hexadecanoyl-sn-glycerol 3-phosphate O-acyltransferase (n-C16:0) (AGPAT160), EC 2.3.1.51
   1-hexadecanoyl-sn-glycerol 3-phosphate + Palmitoyl-ACP (n-C16:0ACP) → acyl carrier protein + 1,2-dihexadecanoyl-sn-glycerol 3-phosphate  (cytosol)
   Genes: g.2880.peg.1251
   MetaNetX MNXR81583

52. Lysophospholipase L1 (2-acylglycerophosphotidate, n-C16:0) (LPLIPAL1A160), EC 3.1.1.5
   1-hexadecanoyl-sn-glycerol 3-phosphate + H2O → Glycerol 3-phosphate + H+ + Hexadecanoate (n-C16:0)  (cytosol)
   Genes: g.2880.peg.2925 or g.2880.peg.253
   MetaNetX MNXR69334

53. glycerol-3-phosphate acyltransferase (C16:1) (G3PAT161), EC 2.3.1.15
   Glycerol 3-phosphate + cis-hexadec-9-enoyl-[acyl-carrier protein] (n-C16:1) → 1-hexadec-9-enoyl-sn-glycerol 3-phosphate + acyl carrier protein  (cytosol)
   Genes: g.2880.peg.1890 and g.2880.peg.1789
   MetaNetX MNXR82925

54. 1-hexadec-7-enoyl-sn-glycerol 3-phosphate O-acyltransferase (n-C16:1) (AGPAT161), EC 2.3.1.51
   1-hexadec-9-enoyl-sn-glycerol 3-phosphate + cis-hexadec-9-enoyl-[acyl-carrier protein] (n-C16:1) → acyl carrier protein + 1,2-dihexadec-9-enoyl-sn-glycerol 3-phosphate  (cytosol)
   Genes: g.2880.peg.1251
   MetaNetX MNXR81585

55. CDP-diacylglycerol synthetase (n-C16:1) (DASYN161), EC 2.7.7.41
   CTP + H+ + 1,2-dihexadec-9-enoyl-sn-glycerol 3-phosphate → CDP-1,2-dihexadec-9-enoylglycerol + Diphosphate  (cytosol)
   Genes: g.2880.peg.1582
   MetaNetX MNXR68652

56. Phosphatidylglycerol synthase (n-C16:1) (PGSA161), EC 2.7.8.5
   CDP-1,2-dihexadec-9-enoylglycerol + Glycerol 3-phosphate → CMP + H+ + Phosphatidylglycerophosphate (dihexadec-9-enoyl, n-C16:1)  (cytosol)
   Genes: g.2880.peg.1364
   MetaNetX MNXR69697

57. Lysophospholipase L1 (2-acylglycerophosphotidate, n-C16:1) (LPLIPAL1A161), EC 3.1.1.5
   1-hexadec-9-enoyl-sn-glycerol 3-phosphate + H2O → Glycerol 3-phosphate + H+ + Hexadecenoate (n-C16:1)  (cytosol)
   Genes: g.2880.peg.2925 or g.2880.peg.253
   MetaNetX MNXR80380

58. glycerol-3-phosphate acyltransferase (C18:0) (G3PAT180), EC 2.3.1.15
   Glycerol 3-phosphate + Octadecanoyl-ACP (n-C18:0ACP) → 1-octadecanoyl-sn-glycerol 3-phosphate + acyl carrier protein  (cytosol)
   Genes: g.2880.peg.1890 and g.2880.peg.1789
   MetaNetX MNXR82926

59. 1-octadecanoyl-sn-glycerol 3-phosphate O-acyltransferase (n-C18:0) (AGPAT180), EC 2.3.1.51
   1-octadecanoyl-sn-glycerol 3-phosphate + Octadecanoyl-ACP (n-C18:0ACP) → acyl carrier protein + 1,2-dioctadecanoyl-sn-glycerol 3-phosphate  (cytosol)
   Genes: g.2880.peg.1251
   MetaNetX MNXR81586

60. Lysophospholipase L1 (2-acylglycerophosphotidate, n-C18:0) (LPLIPAL1A180), EC 3.1.1.5
   1-octadecanoyl-sn-glycerol 3-phosphate + H2O → Glycerol 3-phosphate + H+ + octadecanoate (n-C18:0)  (cytosol)
   Genes: g.2880.peg.2925 or g.2880.peg.253
   MetaNetX MNXR69336

61. glycerol-3-phosphate acyltransferase (C18:1) (G3PAT181), EC 2.3.1.15
   Glycerol 3-phosphate + cis-octadec-11-enoyl-[acyl-carrier protein] (n-C18:1) → 1-octadec-11-enoyl-sn-glycerol 3-phosphate + acyl carrier protein  (cytosol)
   Genes: g.2880.peg.1890 and g.2880.peg.1789
   MetaNetX MNXR82928

62. 1-octadec-7-enoyl-sn-glycerol 3-phosphate O-acyltransferase (n-C18:1) (AGPAT181), EC 2.3.1.51
   1-octadec-11-enoyl-sn-glycerol 3-phosphate + cis-octadec-11-enoyl-[acyl-carrier protein] (n-C18:1) → acyl carrier protein + 1,2-dioctadec-11-enoyl-sn-glycerol 3-phosphate  (cytosol)
   Genes: g.2880.peg.1251
   MetaNetX MNXR81588

63. CDP-diacylglycerol synthetase (n-C18:1) (DASYN181), EC 2.7.7.41
   CTP + H+ + 1,2-dioctadec-11-enoyl-sn-glycerol 3-phosphate → CDP-1,2-dioctadec-11-enoylglycerol + Diphosphate  (cytosol)
   Genes: g.2880.peg.1582
   MetaNetX MNXR68654

64. Phosphatidylglycerol synthase (n-C18:1) (PGSA181), EC 2.7.8.5
   CDP-1,2-dioctadec-11-enoylglycerol + Glycerol 3-phosphate → CMP + H+ + Phosphatidylglycerophosphate (dioctadec-11-enoyl, n-C18:1)  (cytosol)
   Genes: g.2880.peg.1364
   MetaNetX MNXR69699

65. Lysophospholipase L1 (2-acylglycerophosphotidate, n-C18:1) (LPLIPAL1A181), EC 3.1.1.5
   1-octadec-11-enoyl-sn-glycerol 3-phosphate + H2O → Glycerol 3-phosphate + H+ + octadecenoate (n-C18:1)  (cytosol)
   Genes: g.2880.peg.253 or g.2880.peg.2925
   MetaNetX MNXR69337

66. anteisopentadecanoyl-glycerol-3-phosphate O-acyltransferase (G3PATAI15), EC 2.3.1.15
   fa4coa,Anteiso-C15:0 CoA Anteisopentadecanoyl-CoA + Glycerol 3-phosphate + H+ → 1-anteisopentadecanoyl-sn-glycerol 3-phosphate (12-methyl-tetradecanoyl, anteiso-C15) + CoA  (cytosol)
   Genes: g.2880.peg.1890 and g.2880.peg.1789
   MetaNetX MNXR28666

67. anteisopentadecanoyl-1-acylglycerol-3-phosphate O-acyltransferase (ACOAAGPATAI15), EC 2.3.1.51
   1-anteisopentadecanoyl-sn-glycerol 3-phosphate (12-methyl-tetradecanoyl, anteiso-C15) + fa4coa,Anteiso-C15:0 CoA Anteisopentadecanoyl-CoA → CoA + H+ + 1,2-dianteisopentadecanoyl-sn-glycerol 3-phosphate (12-methyl-tetradecanoyl, anteiso-C15)  (cytosol)
   Genes: g.2880.peg.1251
   MetaNetX MNXR28675

68. anteisopentadecanoyl-phosphatidate cytidylyltransferase (DASYNAI15), EC 2.7.7.41
   CTP + H+ + 1,2-dianteisopentadecanoyl-sn-glycerol 3-phosphate (12-methyl-tetradecanoyl, anteiso-C15) → CDP-1,2-dianteisopentadecanoylglycerol (12-methyl-tetradecanoyl, anteiso-C15) + Diphosphate  (cytosol)
   Genes: g.2880.peg.1582
   MetaNetX MNXR80505

69. anteisopentadecanoyl-CDPdiacylglycerolsn-glycerol-3-phosphate 3-phosphatidyltransferase (PGSAAI15), EC 2.7.8.5
   CDP-1,2-dianteisopentadecanoylglycerol (12-methyl-tetradecanoyl, anteiso-C15) + Glycerol 3-phosphate → CMP + H+ + Phosphatidylglycerophosphate (12-methyl-tetradecanoyl, anteiso-C15)  (cytosol)
   Genes: g.2880.peg.1364
   MetaNetX MNXR28720

70. anteisoheptadecanoyl-glycerol-3-phosphate O-acyltransferase (G3PATAI17), EC 2.3.1.15
   fa12coa,Anteiso-C17:0 CoA Anteisoheptadecanoyl-CoA + Glycerol 3-phosphate → 1-anteisoheptadecanoyl-sn-glycerol 3-phosphate (14-methyl-hexadecanoyl, anteiso-C17) + CoA  (cytosol)
   Genes: g.2880.peg.1890 and g.2880.peg.1789
   MetaNetX MNXR28663

71. anteisoheptadecanoyl-1-acylglycerol-3-phosphate O-acyltransferase (ACOAAGPATAI17), EC 2.3.1.51
   1-anteisoheptadecanoyl-sn-glycerol 3-phosphate (14-methyl-hexadecanoyl, anteiso-C17) + fa12coa,Anteiso-C17:0 CoA Anteisoheptadecanoyl-CoA → CoA + 1,2-dianteisoheptadecanoyl-sn-glycerol 3-phosphate (14-methyl-hexadecanoyl, anteiso-C17)  (cytosol)
   Genes: g.2880.peg.1251
   MetaNetX MNXR28671

72. anteisoheptadecanoyl-phosphatidate cytidylyltransferase (DASYNAI17), EC 2.7.7.41
   CTP + H+ + 1,2-dianteisoheptadecanoyl-sn-glycerol 3-phosphate (14-methyl-hexadecanoyl, anteiso-C17) → CDP-1,2-dianteisoheptadecanoylglycerol (14-methyl-hexadecanoyl, anteiso-C17) + Diphosphate  (cytosol)
   Genes: g.2880.peg.1582
   MetaNetX MNXR80502

73. anteisoheptadecanoyl-CDPdiacylglycerolsn-glycerol-3-phosphate 3-phosphatidyltransferase (PGSAAI17), EC 2.7.8.5
   CDP-1,2-dianteisoheptadecanoylglycerol (14-methyl-hexadecanoyl, anteiso-C17) + Glycerol 3-phosphate → CMP + H+ + Phosphatidylglycerophosphate (14-methyl-hexadecanoyl, anteiso-C17)  (cytosol)
   Genes: g.2880.peg.1364
   MetaNetX MNXR28717

74. anteisoheptadecanoyl-Phosphatidylglycerophosphate phosphohydrolase (PGPPAI17), EC 3.1.3.27
   H2O + Phosphatidylglycerophosphate (14-methyl-hexadecanoyl, anteiso-C17) → Phosphatidylglycerol (14-methyl-hexadecanoyl, anteiso-C17) + phosphate  (cytosol)
   MetaNetX MNXR28723

75. anteisoheptadecanoyl-CDPdiacylglycerol-serine O-phosphatidyltransferase (PSSAAI17), EC 2.7.8.8
   CDP-1,2-dianteisoheptadecanoylglycerol (14-methyl-hexadecanoyl, anteiso-C17) + L-serine → CMP + H+ + Phosphatidylserine (14-methyl-hexadecanoyl, anteiso-C17)  (cytosol)
   MetaNetX MNXR28684

76. anteisoheptadecanoyl-phosphatidylserine decarboxylase (PSDAI17), EC 4.1.1.65
   H+ + Phosphatidylserine (14-methyl-hexadecanoyl, anteiso-C17) → CO2 + Phosphatidylethanolamine (14-methyl-hexadecanoyl, anteiso-C17)  (cytosol)
   MetaNetX MNXR28690